Lipid metabolism > lipid degradation > phospholipase activities > phospholipase D activities > phospholipase D (PLD-epsilon)
Amborella trichopoda, MapMan bin assignment (PLAZA 5.0)

Identifier: 5.7.2.4.4
Parent bin: Lipid metabolism > lipid degradation > phospholipase activities > phospholipase D activities

Genes assigned to this bin (1):
- ATR0686G156
